LPS core biosynthesis in Bordetella genomosp. 10

Class: Bacterial outer membrane biogenesis. Proteins placed by automatic annotation (unreviewed entries).

Member: lipid IVA 3-deoxy-D-manno-octulosonic acid transferase (EC 2.4.99.12). Genes: CAL29_29790 (A0A261S5H6)
  lipid IVA (E. coli) + CMP-3-deoxy-beta-D-manno-octulosonate = alpha-Kdo-(2->6)-lipid IVA (E. coli) + CMP + H(+) [RHEA:28066]
Member: 3-deoxy-D-manno-octulosonic acid kinase (EC 2.7.1.166). Genes: kdkA (CAL29_09830, A0A261S918)
  an alpha-Kdo-(2->6)-lipid IVA + ATP = a 4-O-phospho-alpha-Kdo-(2->6)-lipid IVA + ADP + H(+) [RHEA:74271]
